# Exopolysaccharide biosynthesis - Bacillus xiamenensis
KEGG pathway bxi00543
Organism: Bacillus xiamenensis (Prokaryotes > Bacteria > Bacilli > Bacillus)
The steps and any description are KEGG's general ones. This genome's genes are matched to them by orthology.
Class: Metabolism > Glycan biosynthesis and metabolism

Genes
BK049_10835: undecaprenyl-phosphate alpha-N-acetylglucosaminyl 1-phosphate transferase [K02851; EC 2.7.8.33, 2.7.8.35]
BK049_07610: serine O-acetyltransferase [K00640; EC 2.3.1.30]
